# Predicted complex METTL6-PLS1-STIM1-STING1
Organism: Homo sapiens
Complex Portal accession: CPX-14857

Components:
STIM1 (Stromal interaction molecule 1, UniProt Q13586)
PLS1 (Plastin-1, UniProt Q14651)
STING1 (Stimulator of interferon genes protein, UniProt Q86WV6)
METTL6 (tRNA N(3)-cytidine methyltransferase METTL6, UniProt Q8TCB7)

hu.MAP: huMAP3_10460.1
Evidence: machine learning method evidence used in automatic assertion (ECO:0008004)